Organism: Eucalyptus grandis
Source: MapMan bin assignment (PLAZA 5.0)

Subgroup 1 (4):
LOC104428279 LOC108954398 Eucgr.A00261 LOC104418808

Subgroup 2 (1):
LOC104443528

Subgroup 3 (1):
- LOC104417780 (ATP-dependent RNA helicase DEAH11, chloroplastic)

Plant-specific (14):
- LOC104441261 (E3 ubiquitin-protein ligase dbl4)
- LOC104432845 (uncharacterized LOC104432845)
- Eucgr.E03591
- Eucgr.E03577
- Eucgr.C03193
- LOC104445152 (probable E3 ubiquitin-protein ligase RNF144A-B)
- LOC104437956 (probable E3 ubiquitin-protein ligase RNF144A-A)
- LOC104421691 (uncharacterized LOC104421691)
- Eucgr.E03590
- LOC104445474 (probable E3 ubiquitin-protein ligase RNF217)
- LOC104437955 (uncharacterized LOC104437955)
- LOC104419522 (E3 ubiquitin-protein ligase RNF144A)
- Eucgr.E03579
- LOC104445154 (probable E3 ubiquitin-protein ligase RNF144A-B)

MapMan bin: Protein homeostasis > ubiquitin-proteasome system > ubiquitin-fold protein conjugation > ubiquitin conjugation (ubiquitylation) > ubiquitin-ligase E3 activities > RBR-type E3 ligase activities
Identifier: 19.2.2.1.4.4
Parent bin: Protein homeostasis > ubiquitin-proteasome system > ubiquitin-fold protein conjugation > ubiquitin conjugation (ubiquitylation) > ubiquitin-ligase E3 activities
Child terms with annotated genes: Protein homeostasis > ubiquitin-proteasome system > ubiquitin-fold protein conjugation > ubiquitin conjugation (ubiquitylation) > ubiquitin-ligase E3 activities > RBR-type E3 ligase activities > E3 ubiquitin ligase (RBR-Ariadne) (4); Protein homeostasis > ubiquitin-proteasome system > ubiquitin-fold protein conjugation > ubiquitin conjugation (ubiquitylation) > ubiquitin-ligase E3 activities > RBR-type E3 ligase activities > E3 ubiquitin ligase (ARA54) (1); Protein homeostasis > ubiquitin-proteasome system > ubiquitin-fold protein conjugation > ubiquitin conjugation (ubiquitylation) > ubiquitin-ligase E3 activities > RBR-type E3 ligase activities > E3 ubiquitin ligase (RBR-Helicase) (1); Protein homeostasis > ubiquitin-proteasome system > ubiquitin-fold protein conjugation > ubiquitin conjugation (ubiquitylation) > ubiquitin-ligase E3 activities > RBR-type E3 ligase activities > plant-specific E3 ubiquitin ligase (RSL/RFA) (14)
